Clusters of the STRING functional association network
Organism: Glycine max

Mixed, incl. Glycosyltransferase family 28 C-terminal domain, and Anthocyanin-containing compound biosynthetic process: I1KDP9_SOYBN, I1L762_SOYBN, I1LML5_SOYBN, I1LWM0_SOYBN, I1MPF4_SOYBN, I1N4J4_SOYBN, I1N672_SOYBN
Mixed, incl. mRNA 3-UTR binding, and Positive regulation of mRNA processing: LOC100808038, LOC100791917, A0A0R0IKN2, A0A0R0JE33, LOC100804327, C6SVN2_SOYBN, C6SXE6_SOYBN, C6SZT2_SOYBN, C6TJX8_SOYBN, I1J4U7_SOYBN, I1JCC9_SOYBN, I1JJG3_SOYBN, I1JQ30_SOYBN, I1JQ98_SOYBN, I1JVA6_SOYBN, I1K1C5_SOYBN, I1K9U6_SOYBN, I1KHP4_SOYBN, I1L4X7_SOYBN, I1L5T4_SOYBN, I1LAQ5_SOYBN, I1LN27_SOYBN, I1LSQ9_SOYBN, I1LVX9_SOYBN, I1M4U1_SOYBN, I1M5B0_SOYBN, I1M687_SOYBN, I1M6J9_SOYBN, I1MDH7_SOYBN, I1MLU4_SOYBN, I1MUC9_SOYBN, I1N5J6_SOYBN, I1N727_SOYBN, I1NAV4_SOYBN, K7KW68_SOYBN, K7LI32_SOYBN, K7LKA7_SOYBN, K7LMF4_SOYBN, K7LS85_SOYBN, K7LSZ0_SOYBN, K7MEQ2_SOYBN
mRNA 3-UTR binding, and RNA recognition motif: LOC100791917, A0A0R0IKN2, A0A0R0JE33, LOC100804327, C6SVN2_SOYBN, C6SXE6_SOYBN, C6TJX8_SOYBN, I1J4U7_SOYBN, I1JCC9_SOYBN, I1JJG3_SOYBN, I1JQ30_SOYBN, I1JVA6_SOYBN, I1K1C5_SOYBN, I1K9U6_SOYBN, I1KHP4_SOYBN, I1L4X7_SOYBN, I1LAQ5_SOYBN, I1LN27_SOYBN, I1LSQ9_SOYBN, I1LVX9_SOYBN, I1M4U1_SOYBN, I1M687_SOYBN, I1M6J9_SOYBN, I1MDH7_SOYBN, I1MLU4_SOYBN, I1MUC9_SOYBN, I1N5J6_SOYBN, I1N727_SOYBN, I1NAV4_SOYBN, K7KW68_SOYBN, K7LI32_SOYBN, K7LKA7_SOYBN, K7LMF4_SOYBN, K7LS85_SOYBN, K7LSZ0_SOYBN, K7MEQ2_SOYBN
Xenobiotic catabolic process, and Methyltransferase, alpha-helical capping domain: A0A0R0FLI0, A0A0R0IN72, A0A0R0KHP3, A0A0R0KNP5, I1KJN2_SOYBN, K7L1B0_SOYBN
Mixed, incl. mRNA 3-UTR binding, and Positive regulation of mRNA processing: LOC100791917, A0A0R0IKN2, A0A0R0JE33, LOC100804327, C6SXE6_SOYBN, C6TJX8_SOYBN, I1J4U7_SOYBN, I1JCC9_SOYBN, I1JJG3_SOYBN, I1JVA6_SOYBN, I1K9U6_SOYBN, I1KHP4_SOYBN, I1L4X7_SOYBN, I1LN27_SOYBN, I1LSQ9_SOYBN, I1LVX9_SOYBN, I1M4U1_SOYBN, I1M687_SOYBN, I1M6J9_SOYBN, I1MDH7_SOYBN, I1MLU4_SOYBN, I1MUC9_SOYBN, I1N5J6_SOYBN, I1NAV4_SOYBN, K7LI32_SOYBN, K7LKA7_SOYBN, K7LSZ0_SOYBN, K7MEQ2_SOYBN
Tail specific protease, and Conserved hypothetical protein 95: A0A0R0IRN4, I1LEK0_SOYBN, K7KQM3_SOYBN, K7MFD5_SOYBN, K7MM15_SOYBN
mRNA 3-UTR binding, and RNA recognition motif: LOC100791917, A0A0R0IKN2, A0A0R0JE33, LOC100804327, C6SXE6_SOYBN, C6TJX8_SOYBN, I1JCC9_SOYBN, I1JJG3_SOYBN, I1JVA6_SOYBN, I1K9U6_SOYBN, I1L4X7_SOYBN, I1LN27_SOYBN, I1LSQ9_SOYBN, I1LVX9_SOYBN, I1M6J9_SOYBN, I1MDH7_SOYBN, I1MLU4_SOYBN, I1MUC9_SOYBN, I1N5J6_SOYBN, K7LI32_SOYBN, K7LKA7_SOYBN, K7LSZ0_SOYBN
Mixed, incl. Leucine-rich repeat - CC (cysteine-containing) subfamily, and Carotenoid biosynthesis: LOC100782886, A0A0R0IRG7, LOC100799190, A0A0R0KV87, C6T7R1_SOYBN, COL10, I1JD63_SOYBN, I1JE14_SOYBN, I1JE16_SOYBN, I1JU45_SOYBN, I1JYY9_SOYBN, I1KAH6_SOYBN, I1KE79_SOYBN, I1KM27_SOYBN, I1LXB5_SOYBN, I1M692_SOYBN, I1MAC7_SOYBN, I1MLZ1_SOYBN, I1MNV3_SOYBN, I1N899_SOYBN, I1NCI1_SOYBN, K7KQG6_SOYBN, K7KVF2_SOYBN, K7L944_SOYBN
Positive regulation of mRNA processing, and RNA recognition motif: LOC100791917, A0A0R0IKN2, A0A0R0JE33, C6SXE6_SOYBN, I1JCC9_SOYBN, I1JJG3_SOYBN, I1JVA6_SOYBN, I1K9U6_SOYBN, I1L4X7_SOYBN, I1LN27_SOYBN, I1LVX9_SOYBN, I1M6J9_SOYBN, I1MDH7_SOYBN, I1MLU4_SOYBN, I1N5J6_SOYBN
Leucine-rich repeat - CC (cysteine-containing) subfamily, and Nodulation: LOC100782886, A0A0R0IRG7, A0A0R0KV87, COL10, I1JD63_SOYBN, I1JYY9_SOYBN, I1KAH6_SOYBN, I1MAC7_SOYBN, I1N899_SOYBN, K7KQG6_SOYBN, K7L944_SOYBN
Mixed, incl. Leucine-rich repeat - CC (cysteine-containing) subfamily, and Zinc finger protein CONSTANS-like: A0A0R0IRG7, COL10, I1JD63_SOYBN, I1JYY9_SOYBN, I1KAH6_SOYBN, K7KQG6_SOYBN
Leucine-rich repeat - CC (cysteine-containing) subfamily, and Nodulation: LOC100782886, A0A0R0KV87, I1MAC7_SOYBN, I1N899_SOYBN, K7L944_SOYBN
AP2/ERF transcription factor ERF/PTI6, and Carotenoid biosynthesis: LOC100799190, I1JE14_SOYBN, I1JE16_SOYBN, I1KM27_SOYBN, I1LXB5_SOYBN, I1NCI1_SOYBN
RNA recognition motif: LOC100791917, A0A0R0JE33, I1JJG3_SOYBN, I1K9U6_SOYBN, I1MDH7_SOYBN, I1MLU4_SOYBN
Mixed, incl. Domain of unknown function DUF4408, and Sialate O-acetylesterase domain: A0A0R0FHQ3, I1J667_SOYBN, I1JZS2_SOYBN, I1KD45_SOYBN, I1LUW5_SOYBN, I1M3D6_SOYBN, K7M151_SOYBN, K7M1P6_SOYBN, K7M5N8_SOYBN, K7MAG1_SOYBN
Domain of unknown function DUF4408, and QUIRKY-like, third C2 domain: I1JZS2_SOYBN, I1LUW5_SOYBN, I1M3D6_SOYBN, K7M151_SOYBN, K7MAG1_SOYBN
Sialate O-acetylesterase domain, and Domain of unknown function DUF4408: A0A0R0FHQ3, I1J667_SOYBN, I1KD45_SOYBN, K7M1P6_SOYBN, K7M5N8_SOYBN
Mixed, incl. BURP domain-containing protein, and Peptidase S8, subtilisin, Asp-active site: A0A0R0FN77, A0A0R0HBM9, A0A0R0I8D6, LOC100781227, A0A0R0K1X6, LOC100777609, C6SXW7_SOYBN, C6SY46_SOYBN, I1JK18_SOYBN, I1JTM4_SOYBN, I1JXB7_SOYBN, I1K0F9_SOYBN, I1K8Y2_SOYBN, I1KKI1_SOYBN, I1KQX5_SOYBN, I1LF74_SOYBN, I1LJF4_SOYBN, I1LQ51_SOYBN, I1MBF5_SOYBN, I1MGS2_SOYBN, I1MK29_SOYBN, LRPK, I1MQA3_SOYBN, I1N8J5_SOYBN, K7KHP1_SOYBN, K7KIL3_SOYBN, K7LLE0_SOYBN, K7LLE3_SOYBN, K7LPA5_SOYBN, K7LPA7_SOYBN
Mixed, incl. BURP domain-containing protein, and Peptidase S8, subtilisin, Asp-active site: A0A0R0FN77, A0A0R0HBM9, LOC100777609, C6SXW7_SOYBN, I1JTM4_SOYBN, I1JXB7_SOYBN, I1K0F9_SOYBN, I1LJF4_SOYBN, I1LQ51_SOYBN, I1MBF5_SOYBN, I1MQA3_SOYBN, K7LPA5_SOYBN, K7LPA7_SOYBN
Mixed, incl. DREPP family, and Protein DCL-like: A0A0R0HBM9, C6SXW7_SOYBN, I1JTM4_SOYBN, I1JXB7_SOYBN, K7LPA7_SOYBN
Peptidase S8, subtilisin, Asp-active site, and BURP domain-containing protein: A0A0R0FN77, LOC100777609, I1K0F9_SOYBN, I1LJF4_SOYBN, I1MQA3_SOYBN
Mixed, incl. Chloroplast protein import component Toc34, and HCO3- transporter family: A0A0R0I8D6, LOC100781227, I1JK18_SOYBN, I1K8Y2_SOYBN, I1KKI1_SOYBN, I1KQX5_SOYBN, I1LF74_SOYBN, I1MGS2_SOYBN, I1MK29_SOYBN, LRPK, I1N8J5_SOYBN, K7KHP1_SOYBN, K7KIL3_SOYBN, K7LLE0_SOYBN, K7LLE3_SOYBN
Mixed, incl. Tyrosine kinase, catalytic domain, and RNA recognition motif domain, eukaryote: A0A0R0I8D6, LOC100781227, I1LF74_SOYBN, I1MK29_SOYBN, LRPK, K7LLE3_SOYBN
Chloroplast protein import component Toc34, and DREPP family: I1JK18_SOYBN, I1K8Y2_SOYBN, I1MGS2_SOYBN, I1N8J5_SOYBN, K7KIL3_SOYBN
Mixed, incl. Molecular chaperone regulator BAG, and Regulation of leaf morphogenesis: LOC100820130, A0A0R0I8F3, A0A0R0JQL3, C6TMW0_SOYBN, I1J7G7_SOYBN, I1JL94_SOYBN, I1JS87_SOYBN, I1K0D4_SOYBN, I1KK10_SOYBN, I1L3E1_SOYBN, I1L3E3_SOYBN, I1L5J0_SOYBN, I1L933_SOYBN, I1LGS4_SOYBN, I1LMG6_SOYBN, I1LV19_SOYBN, I1M367_SOYBN, I1M723_SOYBN, I1MQ20_SOYBN, I1MQ22_SOYBN, I1MUR4_SOYBN, I1MZB5_SOYBN, I1N4R5_SOYBN, K7L804_SOYBN, K7LP50_SOYBN, K7M6J8_SOYBN, K7M6L8_SOYBN, K7N0X2_SOYBN
Molecular chaperone regulator BAG, and BAG domains, present in regulator of Hsp70 proteins: LOC100820130, A0A0R0I8F3, A0A0R0JQL3, C6TMW0_SOYBN, I1J7G7_SOYBN, I1JL94_SOYBN, I1K0D4_SOYBN, I1KK10_SOYBN, I1L3E1_SOYBN, I1L3E3_SOYBN, I1L5J0_SOYBN, I1MQ20_SOYBN, I1MQ22_SOYBN, I1MUR4_SOYBN, K7L804_SOYBN, K7M6L8_SOYBN
Molecular chaperone regulator BAG, and Ca2+-ATPase N terminal autoinhibitory domain: A0A0R0I8F3, A0A0R0JQL3, I1K0D4_SOYBN, I1KK10_SOYBN, I1L3E1_SOYBN, I1L5J0_SOYBN, I1MQ20_SOYBN, I1MUR4_SOYBN, K7L804_SOYBN, K7M6L8_SOYBN
Molecular chaperone regulator BAG, and Ca2+-ATPase N terminal autoinhibitory domain: A0A0R0JQL3, I1KK10_SOYBN, I1L5J0_SOYBN, I1MUR4_SOYBN, K7L804_SOYBN
Regulation of potassium ion transport, and BAG domains, present in regulator of Hsp70 proteins: LOC100820130, C6TMW0_SOYBN, I1J7G7_SOYBN, I1JL94_SOYBN, I1L3E3_SOYBN
Mixed, incl. Regulation of leaf morphogenesis, and Pentatricopeptide repeat-containing protein DG1/EMB2279-like: I1JS87_SOYBN, I1L933_SOYBN, I1LGS4_SOYBN, I1LMG6_SOYBN, I1LV19_SOYBN, I1M367_SOYBN, I1M723_SOYBN, I1MZB5_SOYBN, I1N4R5_SOYBN, K7LP50_SOYBN, K7M6J8_SOYBN, K7N0X2_SOYBN
Regulation of leaf morphogenesis, and Pentatricopeptide repeat-containing protein DG1/EMB2279-like: I1LV19_SOYBN, I1M367_SOYBN, I1M723_SOYBN, K7LP50_SOYBN, K7M6J8_SOYBN, K7N0X2_SOYBN
Zeatin biosynthesis, and Xylanase inhibitor N-terminal: I1L933_SOYBN, I1LGS4_SOYBN, I1LMG6_SOYBN, I1MZB5_SOYBN, I1N4R5_SOYBN
RNA recognition motif: A0A0R0IKN2, C6SXE6_SOYBN, I1L4X7_SOYBN, I1M6J9_SOYBN, I1N5J6_SOYBN
Amino acid transporter, transmembrane domain, and Metal-nicotianamine transporter YSL-like: A0A0R0EJH6, A0A0R0EWA3, A0A0R0GLW5, LOC100775662, A0A0R0HFT0, LOC100805897, A0A0R0IKF9, PIP2-2, LOC100792389, GMLAX10, A0A368UKA6, I1J5Z9_SOYBN, I1JEE8_SOYBN, I1JGU7_SOYBN, I1JJM9_SOYBN, I1JJP3_SOYBN, GMLAX3, I1JNF1_SOYBN, GMLAX5, I1JYL9_SOYBN, I1JZ24_SOYBN, I1K519_SOYBN, I1K9J3_SOYBN, I1K9W7_SOYBN, I1K9W8_SOYBN, I1KAX7_SOYBN, I1KBN3_SOYBN, I1KYS1_SOYBN, I1LEC2_SOYBN, I1LNB5_SOYBN, I1M9Z8_SOYBN, I1MLF6_SOYBN, I1N060_SOYBN, I1N061_SOYBN, I1N062_SOYBN, I1N7U4_SOYBN, K7K7T4_SOYBN, K7K9G1_SOYBN, GMLAX2, K7KMV5_SOYBN, K7KP70_SOYBN, K7KU00_SOYBN, K7L480_SOYBN, K7LAH0_SOYBN, K7LQ83_SOYBN, K7LY81_SOYBN, K7M476_SOYBN, K7M498_SOYBN, K7M6Z0_SOYBN, K7MAT0_SOYBN, K7MMK5_SOYBN, K7MML5_SOYBN, K7MRY3_SOYBN
Amino acid transporter, transmembrane domain, and Metal-nicotianamine transporter YSL-like: A0A0R0EJH6, A0A0R0EWA3, A0A0R0GLW5, A0A0R0HFT0, LOC100805897, A0A0R0IKF9, PIP2-2, GMLAX10, A0A368UKA6, I1J5Z9_SOYBN, I1JEE8_SOYBN, I1JGU7_SOYBN, I1JJM9_SOYBN, GMLAX3, GMLAX5, I1JYL9_SOYBN, I1K519_SOYBN, I1K9J3_SOYBN, I1K9W7_SOYBN, I1K9W8_SOYBN, I1KAX7_SOYBN, I1KBN3_SOYBN, I1KYS1_SOYBN, I1LEC2_SOYBN, I1LNB5_SOYBN, I1M9Z8_SOYBN, I1MLF6_SOYBN, I1N060_SOYBN, I1N061_SOYBN, I1N062_SOYBN, I1N7U4_SOYBN, K7K7T4_SOYBN, GMLAX2, K7KMV5_SOYBN, K7KP70_SOYBN, K7KU00_SOYBN, K7L480_SOYBN, K7LAH0_SOYBN, K7LQ83_SOYBN, K7LY81_SOYBN, K7MAT0_SOYBN, K7MMK5_SOYBN, K7MML5_SOYBN
Acidic amino acid transport, and Transmembrane amino acid transporter protein: A0A0R0EJH6, A0A0R0EWA3, A0A0R0GLW5, LOC100805897, GMLAX10, A0A368UKA6, I1JGU7_SOYBN, I1JJM9_SOYBN, GMLAX3, GMLAX5, I1K9W7_SOYBN, I1LNB5_SOYBN, I1N060_SOYBN, I1N061_SOYBN, I1N062_SOYBN, GMLAX2, K7KMV5_SOYBN, K7L480_SOYBN, K7LAH0_SOYBN, K7LQ83_SOYBN, K7MAT0_SOYBN, K7MML5_SOYBN
Acidic amino acid transport, and Transmembrane amino acid transporter protein: A0A0R0EJH6, A0A0R0EWA3, A0A0R0GLW5, GMLAX10, A0A368UKA6, GMLAX3, GMLAX5, I1LNB5_SOYBN, I1N060_SOYBN, GMLAX2, K7KMV5_SOYBN, K7L480_SOYBN, K7LAH0_SOYBN, K7LQ83_SOYBN, K7MAT0_SOYBN, K7MML5_SOYBN
Transmembrane amino acid transporter protein, and Acidic amino acid transport: A0A0R0EJH6, A0A0R0EWA3, GMLAX10, I1N060_SOYBN, GMLAX2, K7KMV5_SOYBN, K7L480_SOYBN, K7LAH0_SOYBN, K7LQ83_SOYBN, K7MAT0_SOYBN
Mixed, incl. Gamma-aminobutyric acid transport, and Glycosyltransferase BC10-like: GMLAX2, K7KMV5_SOYBN, K7LAH0_SOYBN, K7LQ83_SOYBN, K7MAT0_SOYBN
Acidic amino acid transport, and Transmembrane amino acid transporter protein: A0A0R0GLW5, A0A368UKA6, GMLAX3, GMLAX5, I1LNB5_SOYBN, K7MML5_SOYBN
